A KEGG organism pathway
Organism: Coprobacter secundus subsp. similis (Prokaryotes > Bacteria > Bacteroidota > Coprobacter)
Projected from a reference pathway through KEGG orthologs, so not all of it need apply to this organism.

## Reaction sequence 1
1. Pimeloyl-[acyl-carrier protein] => 8-Amino-7-oxononanoate. Pimeloyl-[acyl-carrier protein] + L-Alanine <=> 8-Amino-7-oxononanoate + Acyl-carrier protein + CO2 (R10124, EC 2.3.1.47). Catalysed by 8-amino-7-oxononanoate synthase: Cop2CBH44_06290, Cop2CBH44_27730.
2. New starting compound: Pimeloyl-CoA => 8-Amino-7-oxononanoate. Pimeloyl-CoA + L-Alanine <=> 8-Amino-7-oxononanoate + CoA + CO2 (R03210, EC 2.3.1.47). Catalysed by 8-amino-7-oxononanoate synthase: Cop2CBH44_06290, Cop2CBH44_27730.
3. 8-Amino-7-oxononanoate => 7,8-Diaminononanoate. S-Adenosyl-L-methionine + 8-Amino-7-oxononanoate <=> S-Adenosyl-4-methylthio-2-oxobutanoate + 7,8-Diaminononanoate (R03231, EC 2.6.1.62). Catalysed by adenosylmethionine---8-amino-7-oxononanoate aminotransferase: Cop2CBH44_06280.
4. 7,8-Diaminononanoate => Dethiobiotin. ATP + 7,8-Diaminononanoate + CO2 <=> ADP + Orthophosphate + Dethiobiotin (R03182, EC 6.3.3.3). Catalysed by dethiobiotin synthetase: bioD (Cop2CBH44_06320).
5. Dethiobiotin => Biotin. Dethiobiotin + Sulfur donor + 2 S-Adenosyl-L-methionine + 2 e- + 2 H+ <=> Biotin + 2 L-Methionine + 2 5'-Deoxyadenosine (R01078, EC 2.8.1.6). Catalysed by biotin synthase: Cop2CBH44_06270.

## Reaction sequence 2 (genes listed for only part of it)
1. Malonyl-[acyl-carrier protein] => Malonyl-[acp] methyl ester. S-Adenosyl-L-methionine + Malonyl-[acyl-carrier protein] <=> S-Adenosyl-L-homocysteine + Malonyl-[acp] methyl ester (R09543, EC 2.1.1.197). Catalysed by malonyl-CoA O-methyltransferase: bioC (Cop2CBH44_06310).
2. Malonyl-[acp] methyl ester => 3-Ketoglutaryl-[acp] methyl ester. Malonyl-[acp] methyl ester + Malonyl-[acyl-carrier protein] <=> 3-Ketoglutaryl-[acp] methyl ester + CO2 + Acyl-carrier protein (R10115, EC 2.3.1.179). Catalysed by 3-oxoacyl-[acyl-carrier-protein] synthase II: Cop2CBH44_24130.
3. 3-Ketoglutaryl-[acp] methyl ester => 3-Hydroxyglutaryl-[acp] methyl ester. 3-Ketoglutaryl-[acp] methyl ester + NADPH + H+ <=> 3-Hydroxyglutaryl-[acp] methyl ester + NADP+ (R10116, EC 1.1.1.100). Catalysed by 3-oxoacyl-[acyl-carrier protein] reductase: Cop2CBH44_07320.
4. 3-Hydroxyglutaryl-[acp] methyl ester => Enoylglutaryl-[acp] methyl ester. Reaction R10117. No gene is listed for this step.
5. Enoylglutaryl-[acp] methyl ester => Glutaryl-[acp] methyl ester. Enoylglutaryl-[acp] methyl ester + NADPH + H+ <=> Glutaryl-[acp] methyl ester + NADP+ (R10118, EC 1.3.1.10). Catalysed by enoyl-[acyl-carrier protein] reductase I: Cop2CBH44_19030.
6. Glutaryl-[acp] methyl ester => 3-Ketopimeloyl-[acp] methyl ester. Glutaryl-[acp] methyl ester + Malonyl-[acyl-carrier protein] <=> 3-Ketopimeloyl-[acp] methyl ester + CO2 + Acyl-carrier protein (R10119, EC 2.3.1.179). Catalysed by 3-oxoacyl-[acyl-carrier-protein] synthase II: Cop2CBH44_24130.
7. 3-Ketopimeloyl-[acp] methyl ester => 3-Hydroxypimeloyl-[acp] methyl ester. 3-Ketopimeloyl-[acp] methyl ester + NADPH + H+ <=> 3-Hydroxypimeloyl-[acp] methyl ester + NADP+ (R10120, EC 1.1.1.100). Catalysed by 3-oxoacyl-[acyl-carrier protein] reductase: Cop2CBH44_07320.
8. 3-Hydroxypimeloyl-[acp] methyl ester => Enoylpimeloyl-[acp] methyl ester. Reaction R10121. No gene is listed for this step.
9. Enoylpimeloyl-[acp] methyl ester => Pimeloyl-[acyl-carrier protein] methyl ester. Enoylpimeloyl-[acp] methyl ester + NADPH + H+ <=> Pimeloyl-[acyl-carrier protein] methyl ester + NADP+ (R10122, EC 1.3.1.10). Catalysed by enoyl-[acyl-carrier protein] reductase I: Cop2CBH44_19030.
10. Pimeloyl-[acyl-carrier protein] methyl ester => Pimeloyl-[acyl-carrier protein]. Pimeloyl-[acyl-carrier protein] methyl ester + H2O <=> Pimeloyl-[acyl-carrier protein] + Methanol (R09725, EC 3.1.1.85). Catalysed by pimeloyl-[acyl-carrier protein] methyl ester esterase: Cop2CBH44_06300.

## Further reactions
  8-Amino-7-(carboxyamino)nonanoate => Dethiobiotin. 8-Amino-7-(carboxyamino)nonanoate + ATP <=> Dethiobiotin + ADP + Orthophosphate (R12934, EC 6.3.3.3). Catalysed by dethiobiotin synthetase: bioD.
  Biotin => Biotinyl-5'-AMP. ATP + Biotin <=> Diphosphate + Biotinyl-5'-AMP (R01074, EC 6.3.4.15). Catalysed by BirA family transcriptional regulator, biotin operon repressor / biotin---[acetyl-CoA-carboxylase] ligase: Cop2CBH44_30200.
  Biotinyl-5'-AMP => Holo-[carboxylase]. Biotinyl-5'-AMP + Apo-[carboxylase] <=> AMP + Holo-[carboxylase] (R05145, EC 6.3.4.15). Catalysed by BirA family transcriptional regulator, biotin operon repressor / biotin---[acetyl-CoA-carboxylase] ligase: Cop2CBH44_30200.

The pathway described above: Biotin metabolism - Coprobacter secundus subsp. similis
KEGG pathway copr00780
Class: Metabolism > Metabolism of cofactors and vitamins

## Modules complete in this genome
  Biotin biosynthesis, pimeloyl-ACP/CoA => biotin (M00123)
